Organism: Homo sapiens

Predicted complexes listed under this subunit:
[this subunit], CD151 [hu.MAP3]
[this subunit], DIPK1A, DIPK1B [hu.MAP3]
[this subunit], DIPK1A, DIPK1B, SUSD1 [hu.MAP3]

Subunit: NPC1